A KEGG organism pathway
Organism: Eulemur rufifrons (Bennett's brown lemur) (Eukaryotes > Animals > Mammals > Primates)
The steps and any description are KEGG's general ones. This genome's genes are matched to them by orthology.
Only part of this genome's gene assignments is listed here.

[Interactions and regulation (reference wiring, genes placed by orthology)]
  TCN1 binds Cyanocobalamin/Methylcobalamin/Cobamide coenzyme.
  ZNF143/ZNF76 binds HCFC1.
  ZNF143/ZNF76 is linked to THAP11 (relation type not given).
  HCFC1 induces expression of MMACHC.
  MMAB activates Cob(II)alamin by binding.
  Cobamide coenzyme activates MMUT.
  Cobamide coenzyme binds MMAA.
  MMAA binds MMUT.
  TCN2 binds Cyanocobalamin/Methylcobalamin/Cobamide coenzyme.
  TCN2 binds CD320.
  CD320 binds TCN2.
  TCN2 dissociates from Cyanocobalamin/Methylcobalamin/Cobamide coenzyme.
  Hydroxocobalamin/Cyanocobalamin/Methylcobalamin activates MMACHC by binding.
  Cob(II)alamin binds MMADHC.
  Cob(II)alamin activates MMADHC by binding.
  MMADHC changes state to Cob(II)alamin.

[Genes]
  MTR (138393415): 5-methyltetrahydrofolate--homocysteine methyltransferase [K00548; EC 2.1.1.13]
  MMAB (138401460): cob(I)alamin adenosyltransferase [K00798; EC 2.5.1.17]
  MMUT (138395144): methylmalonyl-CoA mutase [K01847; EC 5.4.99.2]
  ABCD4 (138395848): ATP-binding cassette, subfamily D (ALD), member 4 [K05678; EC 7.6.2.8]
  CD320 (138401062): CD320 antigen [K06734]
  MMAA (138398737): GTPase [K07588; EC 3.6.5.-]
  PRDX1 (138389482): peroxiredoxin 1 [K13279; EC 1.11.1.24]
  LMBRD1 (138395285): LMBR1 domain-containing protein 1 [K14617]
  MMACHC (138389481): cyanocobalamin reductase (cyanide-eliminating) / alkylcobalamin dealkylase [K14618; EC 1.16.1.6, 2.5.1.151]
  TCN2 (138401821): transcobalamin-2 [K14619]
  HCFC1 (138378017): host cell factor 1 [K14966]
  ZNF143 (138384229): zinc finger protein 143/76 [K20828]
  ZNF76 (138396019): zinc finger protein 143/76 [K20828]
  THAP11 (138373736): THAP domain-containing protein 11 [K23211]
  TCN1 (138384553): transcobalamin-1 [K25741]
  MMADHC (138386423): cobalamin trafficking protein CblD [K26006]

The pathway described above: Cobalamin transport and metabolism - Eulemur rufifrons (Bennett's brown lemur)
KEGG pathway eruf04980
Class: Organismal Systems > Digestive system
